Organism: Cenchrus purpureus
Source: MapMan bin assignment (PLAZA 5.0)

Genes assigned to this bin (2):
- GWHGAORA006455
- GWHGAORA049384

MapMan bin: Cellular respiration > oxidative phosphorylation > NADH dehydrogenase complex > non-core modules > component NduFS4
Identifier: 2.4.1.4.3
Parent bin: Cellular respiration > oxidative phosphorylation > NADH dehydrogenase complex > non-core modules
